UMP biosynthesis via salvage pathway in Lachancea meyersii CBS 8951

Class: Pyrimidine metabolism. Proteins placed by automatic annotation (unreviewed entries).

Sub-pathway: UMP from uridine
Step 1 of 1: uridine/cytidine kinase (EC 2.7.1.48). Genes: LAME_0H14488G (A0A1G4KHS3)
  cytidine + ATP = CMP + ADP + H(+) [RHEA:24674]
  uridine + ATP = UMP + ADP + H(+) [RHEA:16825]
